Pathway: Lysine biosynthesis - Aquabacterium olei
KEGG pathway aon00300
Organism: Aquabacterium olei (Prokaryotes > Bacteria > Betaproteobacteria > Aquabacterium)
Projected from a reference pathway through KEGG orthologs, so not all of it need apply to this organism.
Class: Metabolism > Amino acid metabolism

Lysine biosynthesis, succinyl-DAP pathway, aspartate => lysine (module M00016, complete in this genome):
(1) L-Aspartate => 4-Phospho-L-aspartate. ATP + L-Aspartate <=> ADP + 4-Phospho-L-aspartate (R00480, EC 2.7.2.4). Catalysed by aspartate kinase: DEH84_06620.
(2) 4-Phospho-L-aspartate => L-Aspartate 4-semialdehyde. L-Aspartate 4-semialdehyde + Orthophosphate + NADP+ <=> 4-Phospho-L-aspartate + NADPH + H+ (R02291, EC 1.2.1.11). Catalysed by aspartate-semialdehyde dehydrogenase: asd (DEH84_12220).
(3) L-Aspartate 4-semialdehyde => (2S,4S)-4-Hydroxy-2,3,4,5-tetrahydrodipicolinate. L-Aspartate 4-semialdehyde + Pyruvate <=> (2S,4S)-4-Hydroxy-2,3,4,5-tetrahydrodipicolinate + H2O (R10147, EC 4.3.3.7). Catalysed by 4-hydroxy-tetrahydrodipicolinate synthase: DEH84_06010.
(4) (2S,4S)-4-Hydroxy-2,3,4,5-tetrahydrodipicolinate => 2,3,4,5-Tetrahydrodipicolinate. 2,3,4,5-Tetrahydrodipicolinate + NAD+ + H2O <=> (2S,4S)-4-Hydroxy-2,3,4,5-tetrahydrodipicolinate + NADH + H+ (R04198, EC 1.17.1.8). Catalysed by 4-hydroxy-tetrahydrodipicolinate reductase: DEH84_02040. Alternatively: 2,3,4,5-Tetrahydrodipicolinate + NADP+ + H2O <=> (2S,4S)-4-Hydroxy-2,3,4,5-tetrahydrodipicolinate + NADPH + H+ (R04199, EC 1.17.1.8). Catalysed by 4-hydroxy-tetrahydrodipicolinate reductase: DEH84_02040.
(5) 2,3,4,5-Tetrahydrodipicolinate => N-Succinyl-2-L-amino-6-oxoheptanedioate. Succinyl-CoA + 2,3,4,5-Tetrahydrodipicolinate + H2O <=> CoA + N-Succinyl-2-L-amino-6-oxoheptanedioate (R04365, EC 2.3.1.117). Catalysed by 2,3,4,5-tetrahydropyridine-2,6-dicarboxylate N-succinyltransferase: dapD (DEH84_09630).
(6) N-Succinyl-2-L-amino-6-oxoheptanedioate <=> N-Succinyl-LL-2,6-diaminoheptanedioate. N-Succinyl-LL-2,6-diaminoheptanedioate + 2-Oxoglutarate <=> N-Succinyl-2-L-amino-6-oxoheptanedioate + L-Glutamate (R04475, EC 2.6.1.17). Catalysed by acetylornithine/N-succinyldiaminopimelate aminotransferase: DEH84_04930; N-succinyldiaminopimelate aminotransferase: DEH84_09625.
(7) N-Succinyl-LL-2,6-diaminoheptanedioate => LL-2,6-Diaminoheptanedioate. N-Succinyl-LL-2,6-diaminoheptanedioate + H2O <=> Succinate + LL-2,6-Diaminoheptanedioate (R02734, EC 3.5.1.18). Catalysed by succinyl-diaminopimelate desuccinylase: DEH84_09640, DEH84_07255.
(8) LL-2,6-Diaminoheptanedioate <=> meso-2,6-Diaminoheptanedioate (R02735, EC 5.1.1.7). Catalysed by diaminopimelate epimerase: DEH84_17175.
(9) meso-2,6-Diaminoheptanedioate => L-Lysine. meso-2,6-Diaminoheptanedioate <=> L-Lysine + CO2 (R00451, EC 4.1.1.20). Catalysed by diaminopimelate decarboxylase: lysA (DEH84_13055).

Further reactions:
meso-2,6-Diaminoheptanedioate => UDP-N-acetylmuramoyl-L-alanyl-gamma-D-glutamyl-meso-2,6-diaminopimelate. ATP + UDP-N-acetylmuramoyl-L-alanyl-D-glutamate + meso-2,6-Diaminoheptanedioate <=> ADP + Orthophosphate + UDP-N-acetylmuramoyl-L-alanyl-gamma-D-glutamyl-meso-2,6-diaminopimelate (R02788, EC 6.3.2.13). Catalysed by UDP-N-acetylmuramoyl-L-alanyl-D-glutamate--2,6-diaminopimelate ligase: DEH84_15435.
UDP-N-acetylmuramoyl-L-alanyl-gamma-D-glutamyl-meso-2,6-diaminopimelate => UDP-N-acetylmuramoyl-L-alanyl-D-glutamyl-6-carboxy-L-lysyl-D-alanyl-D-alanine. ATP + UDP-N-acetylmuramoyl-L-alanyl-gamma-D-glutamyl-meso-2,6-diaminopimelate + D-Alanyl-D-alanine <=> ADP + Orthophosphate + UDP-N-acetylmuramoyl-L-alanyl-D-glutamyl-6-carboxy-L-lysyl-D-alanyl-D-alanine (R04617, EC 6.3.2.10). Catalysed by UDP-N-acetylmuramoyl-tripeptide--D-alanyl-D-alanine ligase: DEH84_15430.
L-Homoserine <=> L-Aspartate 4-semialdehyde. L-Homoserine + NAD+ <=> L-Aspartate 4-semialdehyde + NADH + H+ (R01773, EC 1.1.1.3). Catalysed by homoserine dehydrogenase: DEH84_11395.
L-Homoserine <=> L-Aspartate 4-semialdehyde. L-Homoserine + NADP+ <=> L-Aspartate 4-semialdehyde + NADPH + H+ (R01775, EC 1.1.1.3). Catalysed by homoserine dehydrogenase: DEH84_11395.

Modules complete in this genome:
Lysine biosynthesis, succinyl-DAP pathway, aspartate => lysine (M00016)
